Oxidative phosphorylation in Corynebacterium vitaeruminis DSM 20294

Class: Energy metabolism. Proteins placed by automatic annotation (unreviewed entries).

Member: cytochrome-c oxidase (EC 7.1.1.9). Genes: B843_10595 (W5Y3M5)
  4 Fe(II)-[cytochrome c] + O2 + 8 H(+)(in) = 4 Fe(III)-[cytochrome c] + 2 H2O + 4 H(+)(out) [RHEA:11436]
